Pathway: Atrazine degradation - Rhodococcoides fascians D188
KEGG pathway rfa00791
Organism: Rhodococcoides fascians D188 (Prokaryotes > Bacteria > Actinomycetota > Rhodococcoides)
Genes are placed on KEGG's reference pathway by orthology. The organism may not use every step.
Class: Metabolism > Xenobiotics biodegradation and metabolism

## Reactions
* Urea => CO2. Urea + H2O <=> CO2 + 2 Ammonia (R00131, EC 3.5.1.5). Catalysed by urease subunit alpha: ureC (A3L23_04201); urease subunit gamma/beta: ureA (A3L23_04200).
* Urea => Urea-1-carboxylate. ATP + Urea + HCO3- <=> ADP + Orthophosphate + Urea-1-carboxylate (R00774, EC 6.3.4.6). Catalysed by urea/guanidine carboxylase: kipA_1 (A3L23_01647).
* Urea-1-carboxylate => CO2. Urea-1-carboxylate + H2O <=> 2 CO2 + 2 Ammonia (R00005, EC 3.5.1.54). Catalysed by allophanate hydrolase: atzF (A3L23_01648).
* Urea => HCO3-. Urea + 2 H2O <=> HCO3- + 2 Ammonia (R13420, EC 3.5.1.5). Catalysed by urease subunit alpha: ureC; urease subunit gamma/beta: ureA.
* ATP + Guanidine + HCO3- <=> ADP + Orthophosphate + Carboxyguanidine (R13626, EC 6.3.4.26). Catalysed by urea/guanidine carboxylase: kipA_1.
* Carboxyguanidine + H2O <=> Urea-1-carboxylate + Ammonia (R13628, EC 3.5.1.140). Catalysed by carboxyguanidine deiminase: A3L23_01645; carboxyguanidine deiminase: A3L23_01646.
